A KEGG organism pathway
Organism: Marinomonas primoryensis (Prokaryotes > Bacteria > other Gammaproteobacteria > Marinomonas)
The steps and any description are KEGG's general ones. This genome's genes are matched to them by orthology.

Interactions and regulation (reference wiring, genes placed by orthology)
Sulfate/Thiosulfate is linked to the complex of MP3633_3384 [cysA] + MP3633_3383 [cysW] + MP3633_3382 [cysU] + MP3633_3381 [cysP] (relation type not given).
Orthophosphate is linked to the complex of pstB + pstA + pstC + pstS (relation type not given).
Nitrate/Nitrite/Cyanate is linked to the complex of MP3633_1390 [nrtC] + MP3633_1389 [nrtB] + MP3633_1388 [nrtA] (relation type not given).
Orthophosphoric monoester is linked to the complex of MP3633_2653 [phnC]/MP3633_0687 [phnC] + MP3633_2655 [phnE]/MP3633_0685 [phnE]/MP3633_0686 [phnE] + MP3633_2654 [phnD]/MP3633_0688 [phnD] (relation type not given).
Alkanesulfonate is linked to the complex of MP3633_1715 [ssuB] + MP3633_1716 [ssuC] + MP3633_1717 [ssuA] (relation type not given).
4-Amino-5-hydroxymethyl-2-methylpyrimidine/N-Formyl-4-amino-5-aminomethyl-2-methylpyrimidine is linked to the complex of MP3633_2649 [thiZ] + MP3633_2648 [thiX] + MP3633_2647 [thiY] (relation type not given).
Spermidine/Putrescine is linked to the complex of potA + potB + potC + potD (relation type not given).
Thiamine is linked to the complex of MP3633_0842 [thiQ] + MP3633_0841 [thiP] + MP3633_0840 [thiB] (relation type not given).
Fe3+ is linked to the complex of MP3633_3018 [afuC]/MP3633_0111 [afuC]/MP3633_0143 [afuC] + MP3633_3019 [afuB]/MP3633_0110 [afuB]/MP3633_0144 [afuB] + MP3633_3560 [afuA] group (MP3633_3560 [afuA], MP3633_3020 [afuA], MP3633_3771 [afuA], MP3633_0109 [afuA], MP3633_0145 [afuA], MP3633_0528 [afuA], MP3633_2292 [afuA]) (relation type not given).
Molybdate is linked to the complex of MP3633_0525 [modF] + MP3633_2811 [modC] + MP3633_2810 [modB] + MP3633_2809 [modA] (relation type not given).
L-Amino acid is linked to the complex of MP3633_3741 [aapP]/MP3633_0133 [aapP] + MP3633_3740 [aapM]/MP3633_0132 [aapM] + MP3633_3739 [aapQ]/MP3633_0131 [aapQ] + MP3633_3738 [aapJ]/MP3633_0130 [aapJ] (relation type not given).
Lipoprotein is linked to the complex of MP3633_1926 [lolD] + MP3633_1925 [lolC_E_F] (relation type not given).
Putrescine is linked to the complex of MP3633_0018 [potI] + MP3633_0016 [potG] + MP3633_0009 [potF]/MP3633_0015 [potF] + MP3633_0017 [potH] (relation type not given).
Lipopolysaccharide is linked to the complex of MP3633_1743 [lptB] + MP3633_0386 [lptG] + MP3633_0387 [lptF] (relation type not given).
Heme is linked to the complex of ccmA + ccmB + ccmC (relation type not given).
Maltose/Maltodextrin is linked to MP3633_2188 [malK] group (MP3633_2188 [malK], MP3633_2924 [malK], MP3633_0277 [malK], MP3633_1477 [msmX], MP3633_3702 [msmX], MP3633_0122 [msmX]) (relation type not given).
Betaine/Choline/L-Proline is linked to the complex of MP3633_2493 [proV] group (MP3633_2493 [proV], MP3633_2855 [proV], MP3633_3288 [proV], MP3633_0797 [proV]) + MP3633_2494 [proW] group (MP3633_2494 [proW], MP3633_2854 [proW], MP3633_3287 [proW], MP3633_0798 [proW]) + MP3633_1915 [proX] group (MP3633_1915 [proX], MP3633_2492 [proX], MP3633_2853 [proX], MP3633_3286 [proX], MP3633_0194 [proX], MP3633_0799 [proX]) (relation type not given).
Galactose oligosaccharide/Cyclomaltodextrin/Maltodextrin is linked to MP3633_2188 [malK] group (relation type not given).
Hydroxyproline is linked to the complex of MP3633_0058 [lhpP] + MP3633_0057 [lhpM] + MP3633_0055 [lhpO] + MP3633_0056 [lhpN] (relation type not given).
L-Lysine/L-Arginine/L-Ornithine is linked to the complex of MP3633_2900 [putative lysine/arginine/ornithine/histidine/octopine transport system permease protein] + MP3633_2902 [putative lysine/arginine/ornithine/histidine/octopine transport system ATP-binding protein] + MP3633_2899 [putative lysine/arginine/ornithine/histidine/octopine transport system permease protein] + MP3633_2901 [putative lysine/arginine/ornithine/histidine/octopine transport system substrate-binding protein] (relation type not given).
L-Valine/L-Leucine/L-Isoleucine is linked to the complex of MP3633_3302 [livF] + MP3633_3303 [livG] + MP3633_3304 [livM] + MP3633_3305 [livH] + MP3633_3306 [livK] (relation type not given).
Melibiose/Raffinose/Isomaltotriose is linked to the complex of MP3633_1477 [msmX]/MP3633_3702 [msmX]/MP3633_0122 [msmX] + MP3633_0278 [msmG] + MP3633_0279 [msmF] + MP3633_0280 [msmE] (relation type not given).
Mannitol/D-Sorbitol is linked to the complex of MP3633_2188 [malK] group + MP3633_2923 [smoG] + MP3633_2922 [smoF] + MP3633_2921 [smoE] (relation type not given).
Urea is linked to the complex of urtE + urtD + urtC + urtB + urtA (relation type not given).
Sucrose/Maltose/alpha,alpha-Trehalose is linked to the complex of aglE + aglK group (aglK, MP3633_1477 [msmX], MP3633_3702 [msmX], MP3633_0122 [msmX]) + aglG + aglF (relation type not given).
Oligopeptide is linked to the complex of MP3633_3753 [oppF] + oppD + oppC + oppB + oppA (relation type not given).
Dipeptide/Heme/5-Aminolevulinate is linked to the complex of MP3633_0098 [dppF] + MP3633_0099 [dppD] + MP3633_0100 [dppC] + MP3633_0101 [dppB] + MP3633_0102 [dppA] (relation type not given).
alpha,alpha-Trehalose/Maltose is linked to MP3633_2188 [malK]/MP3633_2924 [malK]/MP3633_0277 [malK] (relation type not given).
Cellobiose is linked to MP3633_1477 [msmX]/MP3633_3702 [msmX]/MP3633_0122 [msmX] (relation type not given).
alpha-1,5-L-Arabinobiose/alpha-1,5-L-Arabinotriose/alpha-1,5-L-Arabinotetraose is linked to MP3633_1477 [msmX]/MP3633_3702 [msmX]/MP3633_0122 [msmX] (relation type not given).
Chitobiose is linked to MP3633_1477 [msmX]/MP3633_3702 [msmX]/MP3633_0122 [msmX] (relation type not given).
Fe(III)dicitrate is linked to the complex of MP3633_3348 [fecB] + MP3633_3349 [fecC] + MP3633_3351 [fecE] + MP3633_3350 [fecD] (relation type not given).
Phospholipid is linked to the complex of MP3633_1747 [mlaF] + MP3633_1748 [mlaE] + MP3633_1750 [mlaC] + MP3633_1749 [mlaD] (relation type not given).
Coelichelin/Fe-enterobactin is linked to the complex of MP3633_2422 [fepB]/MP3633_3105 [fagD] + MP3633_2423 [fepD]/MP3633_3106 [fepD] + MP3633_3108 [fepC]/MP3633_2425 [fepC] + MP3633_2424 [fepG]/MP3633_3107 [fepG] (relation type not given).
Fe(III)hydroxamate is linked to the complex of MP3633_0693 [fhuD] + MP3633_0692 [fhuB] + MP3633_0694 [fhuC] (relation type not given).
D-Glucose/D-Mannose is linked to the complex of MP3633_1477 [msmX]/MP3633_3702 [msmX]/MP3633_0122 [msmX] + MP3633_3701 [gtsC] + MP3633_3700 [gtsB] + MP3633_3699 [gtsA] (relation type not given).
Adenosine/Inosine/Uridine is linked to the complex of MP3633_2149 [bmpA]/MP3633_3394 [bmpA] + MP3633_2148 [nupC]/MP3633_3391 [nupC] + MP3633_2146 [nupA]/MP3633_3393 [nupA] + MP3633_2147 [nupB]/MP3633_3392 [nupB] (relation type not given).
Zinc cation is linked to the complex of znuC + znuB + MP3633_2891 [znuA] (relation type not given).
D-Xylose is linked to the complex of xylG/MP3633_2193 [xylG] + xylH/MP3633_2192 [xylH] + xylF/MP3633_2194 [xylF] (relation type not given).
AI-2/D-Ribose/D-Xylose is linked to the complex of MP3633_1799 [rbsA]/MP3633_0312 [rbsA] + MP3633_1798 [rbsC]/MP3633_0313 [rbsC] + MP3633_1797 [rbsB]/MP3633_3568 [rbsB]/MP3633_0314 [rbsB] (relation type not given).
D-Galactofuranose is linked to the complex of MP3633_0788 [ytfQ] + MP3633_0789 [ytfR] + MP3633_0790 [ytfT]/MP3633_0791 [ytfT] (relation type not given).
D-Fructose is linked to the complex of MP3633_3569 [frcA] + MP3633_3570 [frcC] + MP3633_3571 [frcB] (relation type not given).
Erythritol is linked to the complex of MP3633_1143 [eryE] + MP3633_1142 [eryF] + MP3633_1141 [eryG] (relation type not given).
sn-Glycerol 3-phosphate is linked to the complex of ugpC + ugpE + ugpA + ugpB (relation type not given).
Glycerol is linked to the complex of MP3633_0273 [glpS] + MP3633_0270 [glpQ] + MP3633_0271 [glpP] + MP3633_0268 [glpV] + MP3633_0272 [glpT] (relation type not given).

Genes
MP3633_3381: sulfate ABC transporter sulfate/thiosulfate-binding protein CysP [K02048]
MP3633_3382: sulfate ABC transporter permease protein CysT [K02046]
MP3633_3383: sulfate ABC transporter permease [K02047]
MP3633_3384: sulfate ABC transporter ATP-binding protein [K02045; EC 7.3.2.3]
MP3633_1388: Nitrate ABC transporter substrate-binding protein [K15576]
MP3633_1389: Nitrate ABC transporter permease protein [K15577]
MP3633_1390: Nitrate ABC transporter ATP-binding protein [K15578; EC 7.3.2.4]
MP3633_1717: ABC transporter substrate-binding protein [K15553]
MP3633_1716: ABC transporter permease [K15554]
MP3633_1715: ABC transporter ATP-binding protein [K15555; EC 7.6.2.14]
MP3633_2647: hydroxymethylpyrimidine ABC transporter ATP-binding protein [K15598]
MP3633_2648: hydroxymethylpyrimidine ABC transporter transmembrane protein [K15599]
MP3633_2649: hydroxymethylpyrimidine ABC transporter ATPase protein [K15600]
MP3633_2809: Molybdenum ABC transporter substrate-binding protein ModA [K02020]
MP3633_2810: Molybdenum ABC transporter permease protein ModB [K02018]
MP3633_2811: Molybdenum ABC transporter ATP-binding protein ModC [K02017; EC 7.3.2.5]
MP3633_0525: ModF superfamily protein [K05776]
MP3633_3560: ABC transporter substrate-binding protein [K02012]
MP3633_3020: Ferric iron ABC transporter iron-binding protein [K02012]
MP3633_3771: ABC transporter substrate-binding protein [K02012]
MP3633_0109: ABC transporter substrate-binding protein [K02012]
MP3633_0145: ABC transporter substrate-binding protein [K02012]
MP3633_0528: Fe(3+) ABC transporter substrate-binding protein [K02012]
MP3633_2292: ABC transporter substrate-binding protein [K02012]
MP3633_3019: Ferric iron ABC transporter permease protein [K02011]
MP3633_0110: iron ABC transporter permease [K02011]
MP3633_0144: iron ABC transporter permease [K02011]
MP3633_3018: Ferric iron ABC transporter ATP-binding protein [K02010; EC 7.2.2.7]
MP3633_0111: ABC transporter ATP-binding protein [K02010; EC 7.2.2.7]
MP3633_0143: ABC transporter ATP-binding protein [K02010; EC 7.2.2.7]
MP3633_0840: thiamine ABC transporter substrate-binding protein [K02064]
MP3633_0841: thiamine ABC transporter transmembrane protein [K02063]
MP3633_0842: thiamine ABC transporter ATPase protein [K02062; EC 7.6.2.15]
potD (MP3633_3656): spermidine/putrescine ABC transporter spermidine/putrescine-binding periplasmic protein [K11069]
potC (MP3633_3653): spermidine/putrescine ABC transporter permease component II [K11070]
potB (MP3633_3654): spermidine/putrescine ABC transporter permease I [K11071]
potA (MP3633_3655): spermidine/putrescine ABC transporter ATPase component [K11072; EC 7.6.2.11]
MP3633_0009: spermidine/putrescine ABC transporter substrate-binding protein PotF [K11073]
MP3633_0015: Putrescine ABC transporter putrescine-binding protein PotF [K11073]
MP3633_0018: Putrescine transport system permease protein PotI [K11074]
MP3633_0017: Putrescine transport system permease protein PotH [K11075]
MP3633_0016: Putrescine transport ATP-binding protein PotG [K11076; EC 7.6.2.16]
MP3633_1915: choline ABC transport substrate-binding protein [K02002]
MP3633_2492: Glycine betaine ABC transporter glycine betaine-binding protein OpuAC [K02002]
MP3633_2853: Glycine betaine/L-proline transport substrate-binding protein ProX [K02002]
MP3633_3286: PBP2_BCP_1 domain-containing protein [K02002]
MP3633_0194: ABC transporter substrate-binding protein [K02002]
MP3633_0799: nholine binding ABC transport system substrate-binding protein ChoX [K02002]
MP3633_2494: Glycine betaine ABC transporter permease protein OpuAB [K02001]
MP3633_2854: Glycine betaine/L-proline transport system permease protein ProW [K02001]
MP3633_3287: proline/glycine betaine ABC transporter permease [K02001]
MP3633_0798: nholine binding ABC transport system permease protein ChoW [K02001]
MP3633_2493: Glycine betaine ABC transporter ATP-binding protein OpuAA [K02000; EC 7.6.2.9]
MP3633_2855: Glycine betaine/L-proline transport ATP-binding protein ProV [K02000; EC 7.6.2.9]
MP3633_3288: Glycine betaine/L-proline transport ATP-binding protein ProV [K02000; EC 7.6.2.9]
MP3633_0797: nholine binding ABC transport system ATP-binding protein ChoV [K02000; EC 7.6.2.9]
MP3633_2188: sugar ABC transporter ATPase protein [K10111; EC 7.5.2.-]
MP3633_2924: Various polyols ABC transporter ATP-binding protein [K10111; EC 7.5.2.-]
MP3633_0277: N-acetyl-D-glucosamine ABC transporter ATP-binding protein [K10111; EC 7.5.2.-]
MP3633_1477: ABC-type sugar transport system ATPase protein [K10112; EC 7.5.2.-]
MP3633_3702: sugar ABC transporter ATP-binding protein [K10112; EC 7.5.2.-]
MP3633_0122: ABC transporter ATP-binding protein [K10112; EC 7.5.2.-]
MP3633_0280: N-acetyl-D-glucosamine ABC transporter substrate-binding protein [K10117]
MP3633_0279: N-acetyl-D-glucosamine ABC transporter permease protein 1 [K10118]
MP3633_0278: N-acetyl-D-glucosamine ABC transporter permease protein 2 [K10119]
MP3633_2921: Various polyols ABC transporter substrate-binding protein [K10227]
MP3633_2922: Various polyols ABC transporter permease protein 1 [K10228]
MP3633_2923: Various polyols ABC transporter permease protein 2 [K10229]
aglE (MP3633_3695): alpha-glucoside ABC transporter substrate-binding protein AglE [K10232]
aglF (MP3633_3694): alpha-glucoside ABC transporter permease protein AglF [K10233]
aglG (MP3633_3693): alpha-glucoside ABC transporter permease protein AglG [K10234]
aglK (MP3633_3692): alpha-glucoside ABC transporter ATP-binding protein AglK [K10235]
MP3633_3509: sugar ABC transporter substrate-binding protein [K10546]
MP3633_3507: sugar ABC transporter permease [K10547]
MP3633_3508: sugar ABC transporter ATP-binding protein [K10548; EC 7.5.2.-]
MP3633_1750: phospholipid ABC transporter shuttle protein MlaC [K07323]
MP3633_1749: phospholipid ABC transporter substrate-binding protein MlaD [K02067]
MP3633_1748: phospholipid ABC transporter permease protein MlaE [K02066]
MP3633_1747: phospholipid ABC transporter ATP-binding protein MlaF [K02065]
MP3633_2149: BMP family ABC transporter substrate-binding protein [K07335]
MP3633_3394: BMP (basic membrane protein) family ABC transporter substrate-binding protein [K07335]
MP3633_2147: Nucleoside ABC transporter permease protein [K23535]
MP3633_3392: ABC transporter permease [K23535]
MP3633_2148: Nucleoside ABC transporter permease protein [K23536]
MP3633_3391: ABC transporter permease [K23536]
MP3633_2146: ABC transporter ATP-binding protein [K23537]
MP3633_3393: ABC transporter ATP-binding protein [K23537]
MP3633_3699: carbohydrate ABC transporter substrate-binding protein [K17315]
MP3633_3700: sugar ABC transporter permease [K17316]
MP3633_3701: carbohydrate ABC transporter permease [K17317]
MP3633_1797: ABC transporter substrate-binding protein [K10439]
MP3633_3568: Periplasmic_Binding_Protein_Type_1 superfamily protein [K10439]
MP3633_0314: Fucose ABC transporter substrate-binding protein [K10439]
MP3633_1798: ABC transporter permease [K10440]
MP3633_0313: Fucose ABC transporter permease protein [K10440]
MP3633_1799: sugar ABC transporter ATP-binding protein [K10441; EC 7.5.2.7]
MP3633_0312: Fucose ABC transporter ATP-binding protein [K10441; EC 7.5.2.7]
MP3633_0788: Galactofuranose ABC transporter substrate-binding protein [K23508]
MP3633_0790: Galactofuranose ABC transporter permease protein 1 [K23509]
MP3633_0791: Galactofuranose ABC transporter permease protein 2 [K23509]
MP3633_0789: Galactofuranose ABC transporter ATP-binding protein [K10820; EC 7.5.2.9]
xylF (MP3633_1809): D-xylose ABC transporter substrate-binding protein XylF [K10543]
MP3633_2194: sugar ABC transporter substrate-binding protein [K10543]
xylH (MP3633_1811): D-xylose ABC transporter permease protein XylH [K10544]
MP3633_2192: TM_PBP1_branched-chain-AA_like superfamily protein [K10544]
xylG (MP3633_1810): D-xylose ABC transporter ATP-binding protein XylG [K10545; EC 7.5.2.10]
MP3633_2193: sugar ABC transporter ATP-binding protein [K10545; EC 7.5.2.10]
MP3633_3571: D-xylose ABC transporter substrate-binding protein XylF [K10552]
MP3633_3570: TM_PBP1_branched-chain-AA_like superfamily protein [K10553]
MP3633_3569: D-xylose ABC transporter ATP-binding protein XylG [K10554]
MP3633_1141: putative erythritol ABC transporter 2 substrate-binding protein [K17202]
MP3633_1142: putative erythritol ABC transporter 2 permease protein [K17203]
MP3633_1143: putative erythritol ABC transporter 2 ATP-binding protein [K17204]
MP3633_0268: Glycerol ABC transporter substrate-binding protein GlpV [K17321]
MP3633_0271: Glycerol ABC transporter permease protein GlpP [K17322]
MP3633_0270: Glycerol ABC transporter permease protein GlpQ [K17323]
MP3633_0273: Glycerol ABC transporter ATP-binding protein GlpS [K17324]
MP3633_0272: Glycerol ABC transporter ATP-binding protein GlpT [K17325]
ugpB (MP3633_3419): glycerol-3-phosphate ABC transporter substrate-binding protein UgpB [K05813]
ugpA (MP3633_3418): glycerol-3-phosphate ABC transporter permease protein UgpA [K05814]
ugpE (MP3633_3417): glycerol-3-phosphate ABC transporter permease protein UgpE [K05815]
ugpC (MP3633_3416): glycerol-3-phosphate ABC transporter ATP-binding protein UgpC [K05816; EC 7.6.2.10]
pstS (MP3633_3763): Phosphate ABC transporter substrate-binding protein PstS [K02040]
pstC (MP3633_3762): Phosphate ABC transporter permease protein PstC [K02037]
pstA (MP3633_3761): Phosphate ABC transporter permease protein PstA [K02038]
pstB (MP3633_3760): Phosphate ABC transporter ATP-binding protein PstB [K02036; EC 7.3.2.1]
MP3633_2654: phosphonate ABC transporter substrate-binding protein PhnD [K02044]
MP3633_0688: ABC transporter phosphonate periplasmic substrate-binding protein [K02044]
MP3633_2655: phosphonate ABC transporter permease protein PhnE [K02042]
MP3633_0685: ABC-type phosphate/phosphonate transport system permease protein [K02042]
MP3633_0686: ABC-type phosphate/phosphonate transport system permease protein [K02042]
MP3633_2653: phosphonate ABC transporter ATP-binding protein PhnC [K02041; EC 7.3.2.2]
MP3633_0687: ABC-type phosphate/phosphonate transport system ATPase protein [K02041; EC 7.3.2.2]
MP3633_3738: amino acid ABC transporter substrate-binding protein [K09969]
MP3633_0130: amino acid ABC transporter substrate-binding protein [K09969]
MP3633_3739: amino acid ABC transporter permease protein [K09970]
MP3633_0131: amino acid ABC transporter permease [K09970]
MP3633_3740: amino acid ABC transporter permease protein [K09971]
MP3633_0132: amino acid ABC transporter permease [K09971]
MP3633_3741: amino acid ABC transporter ATP-binding protein [K09972; EC 7.4.2.1]
MP3633_0133: amino acid ABC transporter ATP-binding protein [K09972; EC 7.4.2.1]
MP3633_2901: ABC transporter substrate-binding protein [K23055]
MP3633_2900: ABC transporter permease protein [K23056]
MP3633_2899: ABC transporter permease protein [K23057]
MP3633_2902: ABC-type histidine transport system ATPase protein [K23058; EC 7.4.2.1]
MP3633_0058: ABC transporter substrate-binding protein [K23061]
MP3633_0057: amino acid ABC transporter permease [K23062]
MP3633_0056: amino acid ABC transporter permease [K23063]
MP3633_0055: amino acid ABC transporter ATP-binding protein [K23064; EC 7.4.2.1]
MP3633_3306: branched-chain amino acid ABC transporter substrate-binding protein [K01999]
MP3633_3305: branched-chain amino acid ABC transporter permease LivH [K01997]
MP3633_3304: branched-chain amino acid ABC transporter permease protein [K01998]
MP3633_3303: branched-chain amino acid ABC transporter ATPase protein [K01995]
MP3633_3302: branched-chain amino acid ABC transporter ATPase protein [K01996]
urtA (MP3633_0651): urea ABC transporter substrate-binding protein UrtA [K11959]
urtB (MP3633_0652): urea ABC transporter permease protein UrtB [K11960]
urtC (MP3633_0653): urea ABC transporter permease protein UrtC [K11961]
urtD (MP3633_0654): urea ABC transporter ATPase protein UrtD [K11962]
urtE (MP3633_0655): urea ABC transporter ATPase protein UrtE [K11963]
oppA (MP3633_3749): Oligopeptide ABC transporter substrate-binding protein OppA [K15580]
oppB (MP3633_3750): Oligopeptide ABC transporter permease protein OppB [K15581]
oppC (MP3633_3751): Oligopeptide ABC transporter permease protein OppC [K15582]
oppD (MP3633_3752): Oligopeptide ABC transporter ATP-binding protein OppD [K15583]
MP3633_3753: oligopeptide ABC transporter ATPase protein [K10823]
MP3633_0102: Dipeptide ABC transporter substrate-binding protein DppA [K12368]
MP3633_0101: Dipeptide ABC transporter permease protein DppB [K12369]
MP3633_0100: Dipeptide ABC transporter permease protein DppC [K12370]
MP3633_0099: Dipeptide ABC transporter ATP-binding protein DppD [K12371]
MP3633_0098: Dipeptide ABC transporter ATP-binding protein DppF [K12372]
MP3633_3348: Fe3(+)-citrate ABC transporter periplasmic protein [K23181]
MP3633_3350: TM_PBP1_branched-chain-AA_like superfamily protein [K23182]
MP3633_3349: TM_PBP1_branched-chain-AA_like superfamily protein [K23183]
MP3633_3351: Fe(3+) dicitrate ABC transporter ATP-binding protein FecE [K23184; EC 7.2.2.18]
MP3633_2422: Ferric enterobactin-binding periplasmic protein FepB [K23185]
MP3633_3105: iron-siderophore ABC transporter substrate-binding protein [K25286]
MP3633_2423: Fe(3+)-siderophore ABC transporter permease [K23186]
MP3633_3106: iron-siderophore ABC transporter permease protein [K23186]
MP3633_2424: TM_PBP1_branched-chain-AA_like superfamily protein [K23187]
MP3633_3107: iron-siderophore ABC transporter permease protein [K23187]
MP3633_3108: iron-siderophore ABC transporter ATPase protein [K23188; EC 7.2.2.17, 7.2.2.-]
MP3633_2425: ABC transporter ATP-binding protein [K23188; EC 7.2.2.17, 7.2.2.-]
MP3633_0693: Ferric hydroxamate ABC transporter periplasmic substrate binding protein FhuD [K23227]
MP3633_0692: Ferric hydroxamate ABC transporter permease component FhuB [K23228]
MP3633_0694: Ferric hydroxamate ABC transporter ATP-binding protein FhuC [K10829; EC 7.2.2.16]
MP3633_2891: Zinc ABC transporter substrate-binding protein ZnuA [K09815]
znuB (MP3633_0212): Zinc ABC transporter permease protein ZnuB [K09816]
znuC (MP3633_0211): Zinc ABC transporter ATP-binding protein ZnuC [K09817; EC 7.2.2.20]
MP3633_1925: lipoprotein-releasing ABC transporter permease subunit [K09808]
MP3633_1926: ATP-binding cassette domain-containing protein [K09810; EC 7.6.2.-]
ccmD (MP3633_0902): cytochrome c biogenesis ABC transporter protein CcmD [K02196]
ccmC (MP3633_0901): cytochrome c biogenesis ABC transporter permease protein CcmC [K02195]
ccmB (MP3633_0900): cytochrome c biogenesis ABC transporter protein CcmB [K02194]
ccmA (MP3633_0899): cytochrome c biogenesis ABC transporter ATPase protein CcmA [K02193; EC 7.6.2.5]
MP3633_0387: Lipopolysaccharide export system permease protein LptF [K07091]
MP3633_0386: Lipopolysaccharide export system permease protein LptG [K11720]
MP3633_1743: LPS export ABC transporter ATP-binding protein [K06861; EC 7.5.2.5]
ftsX (MP3633_3676): cell division ABC transporter subunit FtsX [K09811]
tftsE (MP3633_3677): cell division ATP-binding protein FtsE [K09812]
MP3633_0838: Lipid A export permease/ATP-binding protein MsbA [K11085; EC 7.5.2.6]
MP3633_2310: ABC transporter ATP-binding protein [K18893]
MP3633_1383: Type I secretion system ATPase [K12541]
MP3633_2534: thiol reductant ABC exporter protein CydC [K16012]
MP3633_2535: thiol reductant ABC exporter protein CydD [K16013]

The pathway described above: ABC transporters - Marinomonas primoryensis
KEGG pathway mpri02010
Class: Environmental Information Processing > Membrane transport
